Sphingolipid metabolism in Leptospira sp. mild_001
Subsystem of 2838238.5 (emmamglass/PATHGENN), a genome-scale metabolic model of Leptospira sp. mild_001. It holds 4 reactions and 12 genes.
The model file names no subsystems; reactions are grouped by the subsystem or pathway that their identifiers have in BiGG, VMH, KEGG or MetaCyc, so a group may be only a fragment of its pathway.
Gene identifiers with a prefix, such as lis:LIL_12491, appear to be sequence matches in KEGG and can belong to other species.

reaction | equation | compartment | EC | gene rule | PMID
rxn33707_c: Digalactosylceramide galactohydrolase | Digalactosylceramide + H2O ⇌ beta D-Galactose + Cerebroside | cytosol | 3.2.1.22 | lis:LIL_12491 | -
rxn06798_c: Sulfatide sulfohydrolase | Sulfatide + H2O ⇌ Sulfate + H+ + Cerebroside | cytosol | 3.1.6.1, 3.1.6.8 | vir:X953_15095 or alus:STSP2_02144 or meku:HUW50_24170 | -
rxn01844_c: Sphingomyelin cholinephosphohydrolase | Sphingomyelin + H2O ⇌ Ceramide + Phosphocholine + H+ | cytosol | 3.1.4.12 | lil:LA_3540 or lic:LIC_13198 or lic:LIC_12632 or lis:LIL_10983 | -
rxn31436_c: Sphinganine Nadp 3 Oxidoreductase | Sphinganine + NADP ⇌ 3-Dehydrosphinganine + NADPH + H+ | cytosol | 1.1.1.102 | ljr:NCTC11533_01735 or lfs:HFV01_11640 or lwl:FHG68_03790 or riv:Riv7116_1637 | -

Genes: lis:LIL_12491, vir:X953_15095, alus:STSP2_02144, meku:HUW50_24170, lil:LA_3540, lic:LIC_13198, lic:LIC_12632, lis:LIL_10983, ljr:NCTC11533_01735, lfs:HFV01_11640, lwl:FHG68_03790, riv:Riv7116_1637